# Citrate cycle (TCA cycle) - Marivirga tractuosa
KEGG pathway mtt00020
Organism: Marivirga tractuosa (Prokaryotes > Bacteria > Bacteroidota > Marivirga)
Genes are placed on KEGG's reference pathway by orthology. The organism may not use every step.
Class: Metabolism > Carbohydrate metabolism

Citrate cycle (TCA cycle, Krebs cycle) (module M00009, complete in this genome)
1) Acetyl-CoA + Oxaloacetate <=> Citrate. Citrate + CoA <=> Acetyl-CoA + H2O + Oxaloacetate (R00351, EC 2.3.3.1). Catalysed by citrate synthase: Ftrac_0875.
2) Citrate <=> Isocitrate. Citrate <=> cis-Aconitate + H2O (R01325, EC 4.2.1.3). Catalysed by aconitate hydratase: Ftrac_3767. Then: Isocitrate <=> cis-Aconitate + H2O (R01900, EC 4.2.1.3). Catalysed by aconitate hydratase: Ftrac_3767. Alternatively: Citrate <=> Isocitrate (R01324, EC 4.2.1.3). Catalysed by aconitate hydratase: Ftrac_3767.
3) Isocitrate => 2-Oxoglutarate. Isocitrate + NADP+ <=> Oxalosuccinate + NADPH + H+ (R01899, EC 1.1.1.42). Catalysed by isocitrate dehydrogenase: Ftrac_3556, Ftrac_1656. Then: Oxalosuccinate <=> 2-Oxoglutarate + CO2 (R00268, EC 1.1.1.42). Catalysed by isocitrate dehydrogenase: Ftrac_3556, Ftrac_1656. Alternatively: Isocitrate + NADP+ <=> 2-Oxoglutarate + CO2 + NADPH + H+ (R00267, EC 1.1.1.42). Catalysed by isocitrate dehydrogenase: Ftrac_3556, Ftrac_1656.
4) 2-Oxoglutarate + Enzyme N6-(lipoyl)lysine => [Dihydrolipoyllysine-residue succinyltransferase] S-succinyldihydrolipoyllysine. 2-Oxoglutarate + Thiamin diphosphate <=> 3-Carboxy-1-hydroxypropyl-ThPP + CO2 (R00621, EC 1.2.4.2). Catalysed by 2-oxoglutarate dehydrogenase E1 component: Ftrac_1731. Then: 3-Carboxy-1-hydroxypropyl-ThPP + Enzyme N6-(lipoyl)lysine <=> [Dihydrolipoyllysine-residue succinyltransferase] S-succinyldihydrolipoyllysine + Thiamin diphosphate (R03316, EC 1.2.4.2). Catalysed by 2-oxoglutarate dehydrogenase E1 component: Ftrac_1731. Alternatively: 2-Oxoglutarate + Enzyme N6-(lipoyl)lysine <=> [Dihydrolipoyllysine-residue succinyltransferase] S-succinyldihydrolipoyllysine + CO2 (R01700, EC 1.2.4.2). Catalysed by 2-oxoglutarate dehydrogenase E1 component: Ftrac_1731.
5) [Dihydrolipoyllysine-residue succinyltransferase] S-succinyldihydrolipoyllysine <=> Succinyl-CoA + Enzyme N6-(dihydrolipoyl)lysine. Succinyl-CoA + Enzyme N6-(dihydrolipoyl)lysine <=> CoA + [Dihydrolipoyllysine-residue succinyltransferase] S-succinyldihydrolipoyllysine (R02570, EC 2.3.1.61). Catalysed by 2-oxoglutarate dehydrogenase E2 component (dihydrolipoamide succinyltransferase): Ftrac_1732, Ftrac_0524.
6) Enzyme N6-(dihydrolipoyl)lysine <=> Enzyme N6-(lipoyl)lysine. Enzyme N6-(dihydrolipoyl)lysine + NAD+ <=> Enzyme N6-(lipoyl)lysine + NADH + H+ (R07618, EC 1.8.1.4). Catalysed by dihydrolipoyl dehydrogenase: Ftrac_0194, Ftrac_1733, Ftrac_3319.
7) Succinyl-CoA <=> Succinate. ATP + Succinate + CoA <=> ADP + Orthophosphate + Succinyl-CoA (R00405, EC 6.2.1.5). Catalysed by succinyl-CoA synthetase alpha subunit: Ftrac_1148; succinyl-CoA synthetase beta subunit: Ftrac_0713.
8) Succinate <=> Fumarate. Quinone + Succinate <=> Hydroquinone + Fumarate (R02164, EC 1.3.5.1). Catalysed by succinate dehydrogenase flavoprotein subunit: Ftrac_3250; succinate dehydrogenase iron-sulfur subunit: Ftrac_3251; succinate dehydrogenase cytochrome b subunit: Ftrac_3249.
9) Fumarate <=> (S)-Malate. (S)-Malate <=> Fumarate + H2O (R01082, EC 4.2.1.2). Catalysed by fumarate hydratase, class II: Ftrac_2419.
10) (S)-Malate <=> Oxaloacetate. (S)-Malate + NAD+ <=> Oxaloacetate + NADH + H+ (R00342, EC 1.1.1.37). Catalysed by malate dehydrogenase: Ftrac_0965.

Pyruvate oxidation, pyruvate => acetyl-CoA (module M00307, complete in this genome)
1) Pyruvate + Thiamin diphosphate => 2-(alpha-Hydroxyethyl)thiamine diphosphate. Pyruvate + Thiamin diphosphate <=> 2-(alpha-Hydroxyethyl)thiamine diphosphate + CO2 (R00014, EC 1.2.4.1). Catalysed by pyruvate dehydrogenase E1 component subunit alpha: Ftrac_2510; pyruvate dehydrogenase E1 component subunit beta: Ftrac_0884.
2) 2-(alpha-Hydroxyethyl)thiamine diphosphate + Enzyme N6-(lipoyl)lysine <=> [Dihydrolipoyllysine-residue acetyltransferase] S-acetyldihydrolipoyllysine + Thiamin diphosphate (R03270, EC 1.2.4.1). Catalysed by pyruvate dehydrogenase E1 component subunit alpha: Ftrac_2510; pyruvate dehydrogenase E1 component subunit beta: Ftrac_0884.
3) [Dihydrolipoyllysine-residue acetyltransferase] S-acetyldihydrolipoyllysine <=> Acetyl-CoA + Enzyme N6-(dihydrolipoyl)lysine. Acetyl-CoA + Enzyme N6-(dihydrolipoyl)lysine <=> CoA + [Dihydrolipoyllysine-residue acetyltransferase] S-acetyldihydrolipoyllysine (R02569, EC 2.3.1.12). Catalysed by pyruvate dehydrogenase E2 component (dihydrolipoyllysine-residue acetyltransferase): Ftrac_0743.
- Alternative to steps 1-3: Pyruvate => Acetyl-CoA. Pyruvate + CoA + NAD+ <=> Acetyl-CoA + CO2 + NADH + H+ (R00209, EC 1.2.1.104). Catalysed by pyruvate dehydrogenase E1 component subunit alpha: Ftrac_2510; pyruvate dehydrogenase E1 component subunit beta: Ftrac_0884; dihydrolipoyl dehydrogenase: Ftrac_0194, Ftrac_1733, Ftrac_3319; pyruvate dehydrogenase E2 component (dihydrolipoyllysine-residue acetyltransferase): Ftrac_0743.
4) Enzyme N6-(dihydrolipoyl)lysine <=> Enzyme N6-(lipoyl)lysine. Reaction R07618 (Ftrac_0194, Ftrac_1733, Ftrac_3319), as in step 6 of module M00009.

Further reactions
- Oxaloacetate => Phosphoenolpyruvate. ATP + Oxaloacetate <=> ADP + Phosphoenolpyruvate + CO2 (R00341, EC 4.1.1.49). Catalysed by phosphoenolpyruvate carboxykinase (ATP): Ftrac_0195.
- Pyruvate => Oxaloacetate. ATP + Pyruvate + HCO3- <=> ADP + Orthophosphate + Oxaloacetate (R00344, EC 6.4.1.1). Catalysed by pyruvate carboxylase: Ftrac_1004.

Modules complete in this genome
- Citrate cycle, first carbon oxidation, oxaloacetate => 2-oxoglutarate (M00010)
- Citrate cycle, second carbon oxidation, 2-oxoglutarate => oxaloacetate (M00011)
- Gluconeogenesis, oxaloacetate => fructose-6P (M00003)
- Citrate cycle (TCA cycle, Krebs cycle) (M00009)
- Pyruvate oxidation, pyruvate => acetyl-CoA (M00307)
